Adenosylcobalamin biosynthesis in Echinicola vietnamensis DSM 17526

Class: Cofactor biosynthesis. Proteins placed by automatic annotation (unreviewed entries).

Sub-pathway: adenosylcobalamin from cob(II)yrinate a,c-diamide
Step 2 of 7: corrinoid adenosyltransferase (EC 2.5.1.17). Genes: Echvi_2203 (L0FZI4)
  2 cob(II)alamin + reduced [electron-transfer flavoprotein] + 2 ATP = 2 adenosylcob(III)alamin + 2 triphosphate + oxidized [electron-transfer flavoprotein] + 3 H(+) [RHEA:28671]
  2 cob(II)yrinate a,c diamide + reduced [electron-transfer flavoprotein] + 2 ATP = 2 adenosylcob(III)yrinate a,c-diamide + 2 triphosphate + oxidized [electron-transfer flavoprotein] + 3 H(+) [RHEA:11528]
Step 5 of 7: adenosylcobinamide-phosphate guanylyltransferase (EC 2.7.7.62); adenosylcobinamide kinase (EC 2.7.1.156). Genes: Echvi_3757 (L0G183)
  adenosylcob(III)inamide phosphate + GTP + H(+) = adenosylcob(III)inamide-GDP + diphosphate [RHEA:22712]
  adenosylcob(III)inamide + ATP = adenosylcob(III)inamide phosphate + ADP + H(+) [RHEA:15769]
  adenosylcob(III)inamide + GTP = adenosylcob(III)inamide phosphate + GDP + H(+) [RHEA:15765]
Step 7 of 7: adenosylcobinamide-GDP ribazoletransferase (EC 2.7.8.26). Genes: cobS (Echvi_3760, L0G371)
  alpha-ribazole 5'-phosphate + adenosylcob(III)inamide-GDP = adenosylcob(III)alamin 5'-phosphate + GMP + H(+) [RHEA:23560]
  alpha-ribazole + adenosylcob(III)inamide-GDP = adenosylcob(III)alamin + GMP + H(+) [RHEA:16049]
